Pathway: Fatty acid degradation - Candidatus Thiothrix singaporensis
KEGG pathway this00071
Organism: Candidatus Thiothrix singaporensis (Prokaryotes > Bacteria > other Gammaproteobacteria > Thiothrix)
Genes are placed on KEGG's reference pathway by orthology. The organism may not use every step.
Class: Metabolism > Lipid metabolism

[Reactions]
* (S)-3-Hydroxyhexadecanoyl-CoA <=> 3-Oxopalmitoyl-CoA. (S)-3-Hydroxyhexadecanoyl-CoA + NAD+ <=> 3-Oxopalmitoyl-CoA + NADH + H+ (R04737, EC 1.1.1.35). Catalysed by 3-hydroxyacyl-CoA dehydrogenase: HZT40_03475.
* 3-Oxopalmitoyl-CoA <=> Tetradecanoyl-CoA + Acetyl-CoA. Tetradecanoyl-CoA + Acetyl-CoA <=> CoA + 3-Oxopalmitoyl-CoA (R03991, EC 2.3.1.16). Catalysed by acetyl-CoA acyltransferase: HZT40_03470.
* (S)-3-Hydroxytetradecanoyl-CoA <=> 3-Oxotetradecanoyl-CoA. (S)-3-Hydroxytetradecanoyl-CoA + NAD+ <=> 3-Oxotetradecanoyl-CoA + NADH (R04739, EC 1.1.1.35). Catalysed by 3-hydroxyacyl-CoA dehydrogenase: HZT40_03475.
* 3-Oxotetradecanoyl-CoA <=> Lauroyl-CoA + Acetyl-CoA. Lauroyl-CoA + Acetyl-CoA <=> CoA + 3-Oxotetradecanoyl-CoA (R03858, EC 2.3.1.16). Catalysed by acetyl-CoA acyltransferase: HZT40_03470.
* (S)-3-Hydroxydodecanoyl-CoA <=> 3-Oxododecanoyl-CoA. (S)-3-Hydroxydodecanoyl-CoA + NAD+ <=> 3-Oxododecanoyl-CoA + NADH + H+ (R04741, EC 1.1.1.35). Catalysed by 3-hydroxyacyl-CoA dehydrogenase: HZT40_03475.
* 3-Oxododecanoyl-CoA <=> Decanoyl-CoA + Acetyl-CoA. Decanoyl-CoA + Acetyl-CoA <=> CoA + 3-Oxododecanoyl-CoA (R04742, EC 2.3.1.16). Catalysed by acetyl-CoA acyltransferase: HZT40_03470.
* (S)-Hydroxydecanoyl-CoA <=> 3-Oxodecanoyl-CoA. (S)-Hydroxydecanoyl-CoA + NAD+ <=> 3-Oxodecanoyl-CoA + NADH + H+ (R04743, EC 1.1.1.35). Catalysed by 3-hydroxyacyl-CoA dehydrogenase: HZT40_03475.
* 3-Oxodecanoyl-CoA <=> Octanoyl-CoA + Acetyl-CoA. Octanoyl-CoA + Acetyl-CoA <=> CoA + 3-Oxodecanoyl-CoA (R03778, EC 2.3.1.16). Catalysed by acetyl-CoA acyltransferase: HZT40_03470.
* (S)-3-Hydroxyoctanoyl-CoA <=> 3-Oxooctanoyl-CoA. (S)-3-Hydroxyoctanoyl-CoA + NAD+ <=> 3-Oxooctanoyl-CoA + NADH + H+ (R04745, EC 1.1.1.35). Catalysed by 3-hydroxyacyl-CoA dehydrogenase: HZT40_03475.
* 3-Oxooctanoyl-CoA <=> Hexanoyl-CoA + Acetyl-CoA. Hexanoyl-CoA + Acetyl-CoA <=> CoA + 3-Oxooctanoyl-CoA (R04747, EC 2.3.1.16). Catalysed by acetyl-CoA acyltransferase: HZT40_03470.
* (S)-Hydroxyhexanoyl-CoA <=> 3-Oxohexanoyl-CoA. (S)-Hydroxyhexanoyl-CoA + NAD+ <=> 3-Oxohexanoyl-CoA + NADH + H+ (R04748, EC 1.1.1.35). Catalysed by 3-hydroxyacyl-CoA dehydrogenase: HZT40_03475.
* 3-Oxohexanoyl-CoA <=> Butanoyl-CoA + Acetyl-CoA. Acetyl-CoA + Butanoyl-CoA <=> CoA + 3-Oxohexanoyl-CoA (R01177, EC 2.3.1.16, 2.3.1.9). Catalysed by acetyl-CoA C-acetyltransferase: HZT40_02025, HZT40_06535; acetyl-CoA acyltransferase: HZT40_03470.
* (S)-3-Hydroxybutanoyl-CoA <=> Acetoacetyl-CoA. (S)-3-Hydroxybutanoyl-CoA + NAD+ <=> Acetoacetyl-CoA + NADH + H+ (R01975, EC 1.1.1.35). Catalysed by 3-hydroxyacyl-CoA dehydrogenase: HZT40_03475.
* Acetoacetyl-CoA <=> Acetyl-CoA. 2 Acetyl-CoA <=> CoA + Acetoacetyl-CoA (R00238, EC 2.3.1.16, 2.3.1.9). Catalysed by acetyl-CoA C-acetyltransferase: HZT40_02025, HZT40_06535; acetyl-CoA acyltransferase: HZT40_03470.
* Hexadecanoic acid <=> Palmitoyl-CoA. ATP + Hexadecanoic acid + CoA <=> AMP + Palmitoyl-CoA + Diphosphate (R01280, EC 6.2.1.3). Catalysed by long-chain-fatty-acid---CoA ligase: HZT40_00700, HZT40_03485, HZT40_06180.
* Acyl-carrier protein + Long-chain fatty acid <=> Long-chain acyl-[acyl-carrier protein]. ATP + Long-chain fatty acid + Acyl-carrier protein <=> AMP + Diphosphate + Long-chain acyl-[acyl-carrier protein] (R01406, EC 6.2.1.20). Catalysed by acyl-[acyl-carrier-protein]-phospholipid O-acyltransferase / long-chain-fatty-acid--[acyl-carrier-protein] ligase: HZT40_02180.
* Primary alcohol <=> Aldehyde. Primary alcohol + NAD+ <=> Aldehyde + NADH + H+ (R00623, EC 1.1.1.1). Catalysed by S-(hydroxymethyl)glutathione dehydrogenase / alcohol dehydrogenase: HZT40_06350.

[Modules complete in this genome]
* beta-Oxidation, acyl-CoA synthesis (M00086)
